# AMPK signaling pathway - Chionomys nivalis (European snow vole)
KEGG pathway cnl04152
Organism: Chionomys nivalis (European snow vole) (Eukaryotes > Animals > Mammals > Rodents)
Derived from the reference map by orthology, which does not show that the pathway is active here.
Only part of this genome's gene assignments is listed here.
Class: Environmental Information Processing > Signal transduction

Interactions and regulation (reference wiring, genes placed by orthology):
- beta-D-Fructose 2,6-bisphosphate activates Pfkl/Pfkp/Pfkm.
- beta-D-Fructose 2,6-bisphosphate inhibits Fbp1/Fbp2.
- Hnf4a induces expression of G6pc3/G6pc1 and Pck1/Pck2.
- Map3k7 activates Prkaa2 group (Prkaa2, Prkaa1, Prkab1, Prkab2, Prkag3, Prkag2, Prkag1) by phosphorylation.
- Prkaa2 group inhibits Elavl1.
- Prkaa2 group activates Pfkfb1 group (Pfkfb1, Pfkfb2, Pfkfb3, Pfkfb4), Eef2k, Ppargc1a, Mlycd and the complex of Tsc1 + Tsc2 by phosphorylation.
- Prkaa2 group inhibits Crtc2, Gys1/Gys2, Lipe, Hmgcr, Acacb, Acaca, Mtor/Rptor/Akt1s1, Tbc1d1 and Cftr by phosphorylation.
- Prkaa2 group indirectly activates Cd36.
- Prkaa2 group indirectly inhibits Srebf1.
- Crtc2 induces expression of Pck1/Pck2 and Ppargc1a.
- Eef2k inhibits 130875851 [EEF2].
- Elavl1 activates Ccnd1 and Ccna2/Ccna1.
- Ppargc1a changes state to Ppargc1a.
- Ppargc1a induces expression of Slc2a4.
- Tbc1d1 inhibits Rab2a group (Rab2a, Rab8a, Rab10, Rab14).
- Rab2a group activates Slc2a4.
- Srebf1 induces expression of Fasn and Acaca.
- The complex of Tsc1 + Tsc2 inhibits Rheb.
- Rheb activates Mtor/Rptor/Akt1s1.
- Mtor/Rptor/Akt1s1 activates Rps6kb1/Rps6kb2 and Pparg.
- Mtor/Rptor/Akt1s1 inhibits Eif4ebp1 and Ulk1.
- Creb1 group (Creb1, Creb3l2, Creb3l1, Creb3, Creb3l4, Creb5, 130876082 [CREB3], 130876108 [CREB3]) binds Crtc2.
- Adipoq activates Adipor1/Adipor2.
- Adipor1/Adipor2 indirectly activates Calcium cation.
- Calcium cation activates Camkk2.
- Camkk2 activates Prkaa2 group by phosphorylation.
- Adra1a indirectly activates Prkaa2 group.
- The complex of Strada/Stradb + Cab39/Cab39l + Stk11 activates Prkaa2 group by phosphorylation.
- Foxo1/Foxo3 changes state to Foxo1/Foxo3.
- Cidea inhibits Prkaa2 group.
- Malonyl-CoA inhibits Cpt1a/Cpt1b/Cpt1c.
- Igf1 activates Igf1r.
- Igf1r activates Irs1 group (Irs1, Irs2, Irs4, 130871688 [IRS3]).
- Irs1 group activates Pik3ca group (Pik3ca, Pik3cb, Pik3cd, Pik3r2, Pik3r3, Pik3r1).
- Pik3ca group activates Phosphatidylinositol-3,4,5-trisphosphate.
- Phosphatidylinositol-3,4,5-trisphosphate activates Pdpk1.
- Pdpk1 activates Akt2/Akt3/Akt1 by phosphorylation.
- Akt2/Akt3/Akt1 inhibits the complex of Tsc1 + Tsc2.
- Ins activates Insr.
- Insr activates Irs1 group.

Genes:
- Hmgcr (130887361): hydroxymethylglutaryl-CoA reductase (NADPH) [K00021; EC 1.1.1.34]
- Fasn (130876856): fatty acid synthase, animal type [K00665; EC 2.3.1.85]
- Gys1 (130868984): glycogen synthase [K00693; EC 2.4.1.11]
- Gys2 (130877890): glycogen synthase [K00693; EC 2.4.1.11]
- Pfkl (130862075): 6-phosphofructokinase 1 [K00850; EC 2.7.1.11]
- Pfkp (130885459): 6-phosphofructokinase 1 [K00850; EC 2.7.1.11]
- Pfkm (130888618): 6-phosphofructokinase 1 [K00850; EC 2.7.1.11]
- Pik3ca (130865845): phosphatidylinositol-4,5-bisphosphate 3-kinase catalytic subunit alpha/beta/delta [K00922; EC 2.7.1.153]
- Pik3cb (130873443): phosphatidylinositol-4,5-bisphosphate 3-kinase catalytic subunit alpha/beta/delta [K00922; EC 2.7.1.153]
- Pik3cd (130883854): phosphatidylinositol-4,5-bisphosphate 3-kinase catalytic subunit alpha/beta/delta [K00922; EC 2.7.1.153]
- G6pc3 (130877941): glucose-6-phosphatase [K01084; EC 3.1.3.9]
- G6pc1 (130878439): glucose-6-phosphatase [K01084; EC 3.1.3.9]
- Pfkfb3 (130885876): 6-phosphofructo-2-kinase / fructose-2,6-biphosphatase 3 [K01103; EC 2.7.1.105, 3.1.3.46]
- Mlycd (130863641): malonyl-CoA decarboxylase [K01578; EC 4.1.1.9]
- Pck1 (130881419): phosphoenolpyruvate carboxykinase (GTP) [K01596; EC 4.1.1.32]
- Pck2 (130884904): phosphoenolpyruvate carboxykinase (GTP) [K01596; EC 4.1.1.32]
- Acacb (130871028): acetyl-CoA carboxylase / biotin carboxylase 2 [K01946; EC 6.4.1.2, 6.3.4.14, 2.1.3.15]
- Pik3r2 (130862594): phosphoinositide-3-kinase regulatory subunit alpha/beta/delta [K02649]
- Pik3r3 (130883455): phosphoinositide-3-kinase regulatory subunit alpha/beta/delta [K02649]
- Pik3r1 (130887180): phosphoinositide-3-kinase regulatory subunit alpha/beta/delta [K02649]
- 130875851: elongation factor 2 [K03234]
- Ppp2r1a (130870400): serine/threonine-protein phosphatase 2A regulatory subunit A [K03456]
- Ppp2r1b (130873198): serine/threonine-protein phosphatase 2A regulatory subunit A [K03456]
- Fbp1 (130885817): fructose-1,6-bisphosphatase I [K03841; EC 3.1.3.11]
- Fbp2 (130885828): fructose-1,6-bisphosphatase I [K03841; EC 3.1.3.11]
- Adra1a (130884865): adrenergic receptor alpha-1A [K04135]
- Ppp2r2c (130875953): serine/threonine-protein phosphatase 2A regulatory subunit B [K04354]
- Ppp2r2d (130879411): serine/threonine-protein phosphatase 2A regulatory subunit B [K04354]
- Ppp2r2a (130884908): serine/threonine-protein phosphatase 2A regulatory subunit B [K04354]
- Ppp2r2b (130886657): serine/threonine-protein phosphatase 2A regulatory subunit B [K04354]
- Ppp2cb (130862976): serine/threonine-protein phosphatase 2A catalytic subunit [K04382; EC 3.1.3.16]
- Ppp2ca (130877471): serine/threonine-protein phosphatase 2A catalytic subunit [K04382; EC 3.1.3.16]
- 130886701: serine/threonine-protein phosphatase 2A catalytic subunit [K04382; EC 3.1.3.16]
- Map3k7 (130888034): mitogen-activated protein kinase kinase kinase 7 [K04427; EC 2.7.11.25]
- Akt2 (130862153): RAC serine/threonine-protein kinase [K04456; EC 2.7.11.1]
- Akt3 (130874822): RAC serine/threonine-protein kinase [K04456; EC 2.7.11.1]
- Akt1 (130882484): RAC serine/threonine-protein kinase [K04456; EC 2.7.11.1]
- Ccnd1 (130880652): G1/S-specific cyclin-D1 [K04503]
- Ins (130880751): insulin [K04526]
- Insr (130870894): insulin receptor [K04527; EC 2.7.10.1]
- Rps6kb1 (130878450): ribosomal protein S6 kinase beta [K04688; EC 2.7.11.1]
- Rps6kb2 (130879435): ribosomal protein S6 kinase beta [K04688; EC 2.7.11.1]
- Cftr (130874623): cystic fibrosis transmembrane conductance regulator [K05031; EC 5.6.1.6]
- Igf1r (130865066): insulin-like growth factor 1 receptor [K05087; EC 2.7.10.1]
- Lep (130865246): leptin [K05424]
- Igf1 (130866422): insulin-like growth factor 1 [K05459]
- Creb1 (130864321): cyclic AMP-responsive element-binding protein 1 [K05870]
- Cd36 (130867030): CD36 antigen [K06259]
- Pdpk1 (130877389): 3-phosphoinositide dependent protein kinase-1 [K06276; EC 2.7.11.1]
- Ccna2 (130865787): cyclin-A [K06627]
- Ccna1 (130866052): cyclin-A [K06627]
- Irs2 (130862700): insulin receptor substrate 2 [K07187]
- Lipe (130869480): hormone-sensitive lipase [K07188; EC 3.1.1.79]
- Slc2a4 (130877231): MFS transporter, SP family, solute carrier family 2 (facilitated glucose transporter), member 4 [K07191]
- Srebf1 (130877438): sterol regulatory element-binding transcription factor 1 [K07197]
- Prkaa2 (130883485): 5'-AMP-activated protein kinase, catalytic alpha subunit [K07198; EC 2.7.11.31]
- Prkaa1 (130887421): 5'-AMP-activated protein kinase, catalytic alpha subunit [K07198; EC 2.7.11.31]
- Prkab1 (130871856): 5'-AMP-activated protein kinase, regulatory beta subunit [K07199]
- Prkab2 (130889653): 5'-AMP-activated protein kinase, regulatory beta subunit [K07199]
- Prkag3 (130864960): 5'-AMP-activated protein kinase, regulatory gamma subunit [K07200]
- Prkag2 (130882835): 5'-AMP-activated protein kinase, regulatory gamma subunit [K07200]
- Prkag1 (130888468): 5'-AMP-activated protein kinase, regulatory gamma subunit [K07200]
- Foxo1 (130865906): forkhead box protein O1 [K07201]
- Ppargc1a (130875881): alpha peroxisome proliferator-activated receptor gamma coactivator 1-alpha [K07202]
- Mtor (130883329): serine/threonine-protein kinase mTOR [K07203; EC 2.7.11.1]
- Rptor (130877362): regulatory associated protein of mTOR [K07204]
- Eif4ebp1 (130862912): eukaryotic translation initiation factor 4E binding protein 1 [K07205]
- Tsc1 (130864430): tuberous sclerosis 1 [K07206]
- Tsc2 (130878232): tuberous sclerosis 2 [K07207]
- Rheb (130885182): Ras homolog enriched in brain [K07208]
- Hnf4a (130881473): hepatocyte nuclear factor 4-alpha [K07292]
- Adipoq (130872222): adiponectin [K07296]
- Adipor1 (130874514): adiponectin receptor [K07297]
- Adipor2 (130880454): adiponectin receptor [K07297]
- Stk11 (130875408): serine/threonine-protein kinase 11 [K07298; EC 2.7.11.1]
- Camkk2 (130870814): calcium/calmodulin-dependent protein kinase kinase 2 [K07359; EC 2.7.11.17]
- Rab2a (130888089): Ras-related protein Rab-2A [K07877]
- Rab14 (130864824): Ras-related protein Rab-14 [K07881]
- Rab8a (130862749): Ras-related protein Rab-8A [K07901]
- Rab10 (130881713): Ras-related protein Rab-10 [K07903]
- Strada (130877180): STE20-related kinase adapter protein alpha [K08271]
- Cab39 (130869603): calcium binding protein 39 [K08272]
- Cab39l (130884585): calcium binding protein 39 [K08272]
- Eef2k (130880306): elongation factor 2 kinase [K08292; EC 2.7.11.20]
- Pparg (130873002): peroxisome proliferator-activated receptor gamma [K08530]
- Cpt1a (130880305): carnitine O-palmitoyltransferase 1, liver isoform [K08765; EC 2.3.1.21]
- Creb5 (130879277): cyclic AMP-responsive element-binding protein 5 [K09047]
- 130876082: cyclic AMP-responsive element-binding protein 3 [K09048]
- 130876108: cyclic AMP-responsive element-binding protein 3 [K09048]
- Creb3l2 (130879071): cyclic AMP-responsive element-binding protein 3 [K09048]
- Creb3l1 (130881356): cyclic AMP-responsive element-binding protein 3 [K09048]
- Creb3 (130888190): cyclic AMP-responsive element-binding protein 3 [K09048]
- Creb3l4 (130889670): cyclic AMP-responsive element-binding protein 3 [K09048]
- Foxo3 (130867423): forkhead box protein O3 [K09408]
- Acaca (130877313): acetyl-CoA carboxylase / biotin carboxylase 1 [K11262; EC 6.4.1.2, 6.3.4.14, 2.1.3.15]
- Ppp2r3a (130873914): serine/threonine-protein phosphatase 2A regulatory subunit B'' [K11583]
- Ppp2r3c (130882393): serine/threonine-protein phosphatase 2A regulatory subunit B'' [K11583]
- Ppp2r5d (130862246): serine/threonine-protein phosphatase 2A regulatory subunit B' [K11584]
- Ppp2r5a (130874327): serine/threonine-protein phosphatase 2A regulatory subunit B' [K11584]
- Ppp2r5b (130879406): serine/threonine-protein phosphatase 2A regulatory subunit B' [K11584]
- Ppp2r5e (130882310): serine/threonine-protein phosphatase 2A regulatory subunit B' [K11584]
- Ppp2r5c (130883011): serine/threonine-protein phosphatase 2A regulatory subunit B' [K11584]
- Elavl1 (130871021): ELAV-like protein 1 [K13088]
- Irs1 (130867495): insulin receptor substrate 1 [K16172]
- Akt1s1 (130868946): proline-rich AKT1 substrate 1 [K16184]
- Crtc2 (130890165): CREB-regulated transcription coactivator 2 [K16333]
- 130871688: insulin receptor substrate 3 [K17445]
- Irs4 (130867847): insulin receptor substrate 4 [K17446]
- Stradb (130867055): STE20-related kinase adapter protein beta [K17532]
- Tbc1d1 (130875514): TBC1 domain family member 1 [K18341]
- Pfkfb1 (130867526): 6-phosphofructo-2-kinase / fructose-2,6-biphosphatase 1 [K19028; EC 2.7.1.105, 3.1.3.46]
- Pfkfb2 (130874568): 6-phosphofructo-2-kinase / fructose-2,6-biphosphatase 2 [K19029; EC 2.7.1.105, 3.1.3.46]
- Pfkfb4 (130873079): 6-phosphofructo-2-kinase / fructose-2,6-biphosphatase 4 [K19030; EC 2.7.1.105, 3.1.3.46]
- Cpt1b (130888591): carnitine O-palmitoyltransferase 1, muscle isoform [K19523; EC 2.3.1.21]
- Cpt1c (130868915): carnitine O-palmitoyltransferase 1, brain isoform [K19524; EC 2.3.1.21]
- Ulk1 (130871075): serine/threonine-protein kinase ULK1 [K21357; EC 2.7.11.1]
- Cidea (130886862): cell death activator CIDE-A [K25893]
